Regulon: ORGLA07G0069100 targets (part 10 of 10)
Species: Oryza glaberrima
Database: PlantRegMap

Genes with the motif in their promoter, continued:
ORGLA09G0010400, ORGLA09G0011500, ORGLA09G0011900, ORGLA09G0012600, ORGLA09G0013900, ORGLA09G0014000, ORGLA09G0014100, ORGLA09G0014900, ORGLA09G0015800, ORGLA09G0015900, ORGLA09G0016000, ORGLA09G0016400, ORGLA09G0016900, ORGLA09G0017500, ORGLA09G0018300, ORGLA09G0019000, ORGLA09G0019100, ORGLA09G0021700, ORGLA09G0022200, ORGLA09G0022700, ORGLA09G0022900, ORGLA09G0023000, ORGLA09G0023900, ORGLA09G0024900, ORGLA09G0025400,
ORGLA09G0025700, ORGLA09G0027500, ORGLA09G0028200, ORGLA09G0028300, ORGLA09G0029300, ORGLA09G0029600, ORGLA09G0030300, ORGLA09G0030400, ORGLA09G0030500, ORGLA09G0032100, ORGLA09G0032700, ORGLA09G0032900, ORGLA09G0033100, ORGLA09G0033600, ORGLA09G0033700, ORGLA09G0034400, ORGLA09G0034500, ORGLA09G0035000, ORGLA09G0035100, ORGLA09G0035400, ORGLA09G0035800, ORGLA09G0035900, ORGLA09G0036000, ORGLA09G0036600, ORGLA09G0037200,
ORGLA09G0038200, ORGLA09G0040000, ORGLA09G0040300, ORGLA09G0040600, ORGLA09G0041800, ORGLA09G0043000, ORGLA09G0043200, ORGLA09G0044000, ORGLA09G0044600, ORGLA09G0045600, ORGLA09G0046000, ORGLA09G0046600, ORGLA09G0046700, ORGLA09G0046900, ORGLA09G0047300, ORGLA09G0047400, ORGLA09G0047600, ORGLA09G0047900, ORGLA09G0048000, ORGLA09G0048400, ORGLA09G0048600, ORGLA09G0048800, ORGLA09G0049700, ORGLA09G0050000, ORGLA09G0050100,
ORGLA09G0051300, ORGLA09G0053200, ORGLA09G0053700, ORGLA09G0054600, ORGLA09G0054800, ORGLA09G0055000, ORGLA09G0055100, ORGLA09G0055200, ORGLA09G0055300, ORGLA09G0055400, ORGLA09G0056500, ORGLA09G0057100, ORGLA09G0057600, ORGLA09G0059000, ORGLA09G0059300, ORGLA09G0059800, ORGLA09G0060400, ORGLA09G0060600, ORGLA09G0061600, ORGLA09G0062600, ORGLA09G0062900, ORGLA09G0063400, ORGLA09G0063900, ORGLA09G0064600, ORGLA09G0064800,
ORGLA09G0064900, ORGLA09G0065200, ORGLA09G0065400, ORGLA09G0066300, ORGLA09G0067200, ORGLA09G0067600, ORGLA09G0067700, ORGLA09G0069000, ORGLA09G0069200, ORGLA09G0069400, ORGLA09G0069600, ORGLA09G0072100, ORGLA09G0072600, ORGLA09G0072900, ORGLA09G0073300, ORGLA09G0073400, ORGLA09G0075200, ORGLA09G0075600, ORGLA09G0075800, ORGLA09G0076000, ORGLA09G0077100, ORGLA09G0077200, ORGLA09G0077500, ORGLA09G0077700, ORGLA09G0077900,
ORGLA09G0078100, ORGLA09G0078700, ORGLA09G0079700, ORGLA09G0080000, ORGLA09G0080400, ORGLA09G0081700, ORGLA09G0082000, ORGLA09G0082300, ORGLA09G0083000, ORGLA09G0083900, ORGLA09G0085500, ORGLA09G0085600, ORGLA09G0087400, ORGLA09G0088000, ORGLA09G0088300, ORGLA09G0088800, ORGLA09G0089200, ORGLA09G0089900, ORGLA09G0090300, ORGLA09G0092000, ORGLA09G0092300, ORGLA09G0092400, ORGLA09G0092500, ORGLA09G0092600, ORGLA09G0093000,
ORGLA09G0094400, ORGLA09G0094600, ORGLA09G0095000, ORGLA09G0095600, ORGLA09G0095900, ORGLA09G0096500, ORGLA09G0096800, ORGLA09G0097400, ORGLA09G0097800, ORGLA09G0097900, ORGLA09G0098600, ORGLA09G0101600, ORGLA09G0102600, ORGLA09G0103300, ORGLA09G0103400, ORGLA09G0104900, ORGLA09G0105000, ORGLA09G0106500, ORGLA09G0106900, ORGLA09G0107700, ORGLA09G0108200, ORGLA09G0108500, ORGLA09G0108700, ORGLA09G0109200, ORGLA09G0109800,
ORGLA09G0110200, ORGLA09G0110400, ORGLA09G0111300, ORGLA09G0112400, ORGLA09G0113100, ORGLA09G0113200, ORGLA09G0113300, ORGLA09G0113400, ORGLA09G0113600, ORGLA09G0114700, ORGLA09G0114800, ORGLA09G0115500, ORGLA09G0116200, ORGLA09G0116900, ORGLA09G0117400, ORGLA09G0117600, ORGLA09G0117800, ORGLA09G0118100, ORGLA09G0118300, ORGLA09G0118400, ORGLA09G0118700, ORGLA09G0118900, ORGLA09G0119400, ORGLA09G0120200, ORGLA09G0120500,
ORGLA09G0121100, ORGLA09G0121500, ORGLA09G0121600, ORGLA09G0122600, ORGLA09G0122700, ORGLA09G0122900, ORGLA09G0123400, ORGLA09G0124100, ORGLA09G0124900, ORGLA09G0125100, ORGLA09G0125300, ORGLA09G0125500, ORGLA09G0125800, ORGLA09G0126600, ORGLA09G0126800, ORGLA09G0126900, ORGLA09G0127100, ORGLA09G0128100, ORGLA09G0130200, ORGLA09G0130400, ORGLA09G0131400, ORGLA09G0131600, ORGLA09G0132100, ORGLA09G0132900, ORGLA09G0133500,
ORGLA09G0133900, ORGLA09G0134200, ORGLA09G0134400, ORGLA09G0134800, ORGLA09G0134900, ORGLA09G0135600, ORGLA09G0135900, ORGLA09G0136600, ORGLA09G0138500, ORGLA09G0139800, ORGLA09G0139900, ORGLA09G0140200, ORGLA09G0140300, ORGLA09G0141100, ORGLA09G0141800, ORGLA09G0142100, ORGLA09G0142200, ORGLA09G0143100, ORGLA09G0143400, ORGLA09G0143700, ORGLA09G0143800, ORGLA09G0144100, ORGLA09G0144800, ORGLA09G0145100, ORGLA09G0146300,
ORGLA09G0147300, ORGLA09G0148200, ORGLA09G0148900, ORGLA09G0149100, ORGLA09G0149700, ORGLA09G0150600, ORGLA09G0151800, ORGLA09G0152200, ORGLA09G0152300, ORGLA09G0152500, ORGLA09G0153000, ORGLA09G0154000, ORGLA09G0154100, ORGLA09G0154600, ORGLA09G0154900, ORGLA09G0155000, ORGLA09G0156100, ORGLA09G0156600, ORGLA09G0157500, ORGLA09G0157700, ORGLA09G0158000, ORGLA09G0158300, ORGLA09G0159600, ORGLA09G0159700, ORGLA09G0160500,
ORGLA09G0161000, ORGLA09G0162200, ORGLA09G0162500, ORGLA09G0163400, ORGLA09G0164600, ORGLA09G0165200, ORGLA09G0165300, ORGLA09G0165400, ORGLA09G0165800, ORGLA09G0166800, ORGLA09G0167400, ORGLA09G0168200, ORGLA09G0168600, ORGLA09G0169000, ORGLA09G0170800, ORGLA09G0171100, ORGLA09G0171600, ORGLA09G0172000, ORGLA09G0172300, ORGLA09G0172600, ORGLA09G0172900, ORGLA09G0174100, ORGLA09G0174900, ORGLA09G0175600, ORGLA09G0176000,
ORGLA09G0176100, ORGLA09G0176600, ORGLA09G0176800, ORGLA09G0177100, ORGLA09G0177300, ORGLA09G0177900, ORGLA09G0179100, ORGLA09G0179200, ORGLA09G0183200, ORGLA10G0000200, ORGLA10G0000600, ORGLA10G0001100, ORGLA10G0001600, ORGLA10G0002300, ORGLA10G0002400, ORGLA10G0002500, ORGLA10G0002800, ORGLA10G0002900, ORGLA10G0003100, ORGLA10G0004400, ORGLA10G0004600, ORGLA10G0005300, ORGLA10G0005600, ORGLA10G0006200, ORGLA10G0008200,
ORGLA10G0008300, ORGLA10G0008400, ORGLA10G0009200, ORGLA10G0009300, ORGLA10G0009900, ORGLA10G0010500, ORGLA10G0010600, ORGLA10G0010800, ORGLA10G0011200, ORGLA10G0011800, ORGLA10G0011900, ORGLA10G0012400, ORGLA10G0012900, ORGLA10G0013200, ORGLA10G0013600, ORGLA10G0015000, ORGLA10G0015400, ORGLA10G0015700, ORGLA10G0015900, ORGLA10G0016700, ORGLA10G0017700, ORGLA10G0017800, ORGLA10G0018700, ORGLA10G0019100, ORGLA10G0019300,
ORGLA10G0019400, ORGLA10G0020000, ORGLA10G0020300, ORGLA10G0021800, ORGLA10G0022700, ORGLA10G0022800, ORGLA10G0023100, ORGLA10G0023400, ORGLA10G0023900, ORGLA10G0025000, ORGLA10G0025200, ORGLA10G0027700, ORGLA10G0027800, ORGLA10G0028500, ORGLA10G0028600, ORGLA10G0028700, ORGLA10G0028800, ORGLA10G0029600, ORGLA10G0030600, ORGLA10G0032600, ORGLA10G0032700, ORGLA10G0032800, ORGLA10G0033200, ORGLA10G0033900, ORGLA10G0034000,
ORGLA10G0034600, ORGLA10G0034800, ORGLA10G0035100, ORGLA10G0035300, ORGLA10G0035400, ORGLA10G0035500, ORGLA10G0035800, ORGLA10G0037300, ORGLA10G0037400, ORGLA10G0037600, ORGLA10G0037900, ORGLA10G0039300, ORGLA10G0039700, ORGLA10G0039800, ORGLA10G0040100, ORGLA10G0040400, ORGLA10G0041200, ORGLA10G0041600, ORGLA10G0041700, ORGLA10G0042200, ORGLA10G0042900, ORGLA10G0043200, ORGLA10G0043300, ORGLA10G0043600, ORGLA10G0043900,
ORGLA10G0044100, ORGLA10G0045300, ORGLA10G0046400, ORGLA10G0047400, ORGLA10G0047700, ORGLA10G0048800, ORGLA10G0049400, ORGLA10G0050300, ORGLA10G0050800, ORGLA10G0051100, ORGLA10G0051700, ORGLA10G0051800, ORGLA10G0052400, ORGLA10G0052900, ORGLA10G0053600, ORGLA10G0053900, ORGLA10G0054000, ORGLA10G0054100, ORGLA10G0054400, ORGLA10G0054800, ORGLA10G0054900, ORGLA10G0055000, ORGLA10G0055300, ORGLA10G0055400, ORGLA10G0055900,
ORGLA10G0057100, ORGLA10G0057600, ORGLA10G0057800, ORGLA10G0058400, ORGLA10G0059200, ORGLA10G0059400, ORGLA10G0060000, ORGLA10G0060200, ORGLA10G0061000, ORGLA10G0061600, ORGLA10G0061700, ORGLA10G0062700, ORGLA10G0064300, ORGLA10G0064500, ORGLA10G0065600, ORGLA10G0065800, ORGLA10G0066800, ORGLA10G0067700, ORGLA10G0068100, ORGLA10G0068200, ORGLA10G0068300, ORGLA10G0068400, ORGLA10G0070300, ORGLA10G0070800, ORGLA10G0071000,
ORGLA10G0071400, ORGLA10G0072000, ORGLA10G0072100, ORGLA10G0073900, ORGLA10G0074100, ORGLA10G0075000, ORGLA10G0075400, ORGLA10G0075700, ORGLA10G0075900, ORGLA10G0076100, ORGLA10G0076500, ORGLA10G0077300, ORGLA10G0078900, ORGLA10G0079100, ORGLA10G0079300, ORGLA10G0080600, ORGLA10G0080700, ORGLA10G0080800, ORGLA10G0080900, ORGLA10G0081000, ORGLA10G0081100, ORGLA10G0081200, ORGLA10G0082000, ORGLA10G0082200, ORGLA10G0082900,
ORGLA10G0083300, ORGLA10G0083600, ORGLA10G0084900, ORGLA10G0085000, ORGLA10G0085200, ORGLA10G0085800, ORGLA10G0086800, ORGLA10G0087100, ORGLA10G0088000, ORGLA10G0089600, ORGLA10G0089800, ORGLA10G0090200, ORGLA10G0090500, ORGLA10G0092000, ORGLA10G0092300, ORGLA10G0092500, ORGLA10G0092600, ORGLA10G0092700, ORGLA10G0093600, ORGLA10G0095100, ORGLA10G0095200, ORGLA10G0095700, ORGLA10G0095800, ORGLA10G0096100, ORGLA10G0096400,
ORGLA10G0096900, ORGLA10G0097200, ORGLA10G0097300, ORGLA10G0098100, ORGLA10G0098200, ORGLA10G0098300, ORGLA10G0098400, ORGLA10G0098700, ORGLA10G0099000, ORGLA10G0099300, ORGLA10G0100200, ORGLA10G0100900, ORGLA10G0101100, ORGLA10G0101900, ORGLA10G0102100, ORGLA10G0102400, ORGLA10G0102900, ORGLA10G0103000, ORGLA10G0103200, ORGLA10G0103800, ORGLA10G0104400, ORGLA10G0104500, ORGLA10G0107200, ORGLA10G0107500, ORGLA10G0107600,
ORGLA10G0109200, ORGLA10G0109500, ORGLA10G0110100, ORGLA10G0110800, ORGLA10G0111100, ORGLA10G0111500, ORGLA10G0112000, ORGLA10G0112300, ORGLA10G0112400, ORGLA10G0112500, ORGLA10G0112800, ORGLA10G0114200, ORGLA10G0114400, ORGLA10G0114700, ORGLA10G0115000, ORGLA10G0115100, ORGLA10G0115400, ORGLA10G0115500, ORGLA10G0115700, ORGLA10G0115800, ORGLA10G0116000, ORGLA10G0116800, ORGLA10G0118800, ORGLA10G0119100, ORGLA10G0119400,
ORGLA10G0119500, ORGLA10G0120000, ORGLA10G0120400, ORGLA10G0120800, ORGLA10G0121900, ORGLA10G0122000, ORGLA10G0122200, ORGLA10G0122300, ORGLA10G0123100, ORGLA10G0123200, ORGLA10G0123400, ORGLA10G0123600, ORGLA10G0124300, ORGLA10G0124800, ORGLA10G0125300, ORGLA10G0126300, ORGLA10G0126900, ORGLA10G0127100, ORGLA10G0127300, ORGLA10G0128100, ORGLA10G0128300, ORGLA10G0128600, ORGLA10G0128800, ORGLA10G0129000, ORGLA10G0129200,
ORGLA10G0129800, ORGLA10G0129900, ORGLA10G0130200, ORGLA10G0132600, ORGLA10G0132800, ORGLA10G0133600, ORGLA10G0134500, ORGLA10G0135400, ORGLA10G0135600, ORGLA10G0136500, ORGLA10G0136600, ORGLA10G0136700, ORGLA10G0136800, ORGLA10G0137300, ORGLA10G0138500, ORGLA10G0138900, ORGLA10G0139700, ORGLA10G0139800, ORGLA10G0141300, ORGLA10G0141900, ORGLA10G0142500, ORGLA10G0143600, ORGLA10G0144800, ORGLA10G0145100, ORGLA10G0145800,
ORGLA10G0145900, ORGLA10G0146000, ORGLA10G0146200, ORGLA10G0146500, ORGLA10G0147000, ORGLA10G0147200, ORGLA10G0147300, ORGLA10G0147600, ORGLA10G0148400, ORGLA10G0149200, ORGLA10G0149300, ORGLA10G0149500, ORGLA10G0149600, ORGLA10G0149900, ORGLA10G0150000, ORGLA10G0150200, ORGLA10G0151100, ORGLA10G0151200, ORGLA10G0151400, ORGLA10G0152400, ORGLA10G0153300, ORGLA10G0153700, ORGLA10G0153900, ORGLA10G0154500, ORGLA10G0155200,
ORGLA10G0156300, ORGLA10G0156500, ORGLA10G0156800, ORGLA10G0158600, ORGLA10G0159300, ORGLA10G0161700, ORGLA10G0162100, ORGLA10G0166800, ORGLA10G0167100, ORGLA10G0167300, ORGLA10G0167400, ORGLA10G0167600, ORGLA10G0169100, ORGLA11G0000200, ORGLA11G0000500, ORGLA11G0001000, ORGLA11G0001200, ORGLA11G0002000, ORGLA11G0002100, ORGLA11G0002200, ORGLA11G0002700, ORGLA11G0002800, ORGLA11G0003800, ORGLA11G0004100, ORGLA11G0004200,
ORGLA11G0004300, ORGLA11G0004700, ORGLA11G0005300, ORGLA11G0005700, ORGLA11G0006100, ORGLA11G0006400, ORGLA11G0006500, ORGLA11G0006600, ORGLA11G0006700, ORGLA11G0007000, ORGLA11G0007300, ORGLA11G0007600, ORGLA11G0008100, ORGLA11G0008400, ORGLA11G0008600, ORGLA11G0008700, ORGLA11G0008800, ORGLA11G0008900, ORGLA11G0009500, ORGLA11G0010300, ORGLA11G0010400, ORGLA11G0010700, ORGLA11G0010800, ORGLA11G0011000, ORGLA11G0011400,
ORGLA11G0012400, ORGLA11G0012500, ORGLA11G0013300, ORGLA11G0013400, ORGLA11G0013900, ORGLA11G0014000, ORGLA11G0014400, ORGLA11G0014500, ORGLA11G0015500, ORGLA11G0015800, ORGLA11G0015900, ORGLA11G0016700, ORGLA11G0016800, ORGLA11G0017000, ORGLA11G0017500, ORGLA11G0018200, ORGLA11G0018300, ORGLA11G0018900, ORGLA11G0019100, ORGLA11G0019400, ORGLA11G0022100, ORGLA11G0022900, ORGLA11G0023200, ORGLA11G0023700, ORGLA11G0024400,
ORGLA11G0024600, ORGLA11G0024700, ORGLA11G0026600, ORGLA11G0027200, ORGLA11G0027700, ORGLA11G0028400, ORGLA11G0028600, ORGLA11G0029000, ORGLA11G0029800, ORGLA11G0030000, ORGLA11G0030200, ORGLA11G0030600, ORGLA11G0031600, ORGLA11G0032200, ORGLA11G0032300, ORGLA11G0033000, ORGLA11G0033300, ORGLA11G0033500, ORGLA11G0034400, ORGLA11G0034500, ORGLA11G0035300, ORGLA11G0035400, ORGLA11G0036200, ORGLA11G0038700, ORGLA11G0039300,
ORGLA11G0039400, ORGLA11G0039600, ORGLA11G0040200, ORGLA11G0040400, ORGLA11G0040900, ORGLA11G0041300, ORGLA11G0041500, ORGLA11G0042000, ORGLA11G0042300, ORGLA11G0042500, ORGLA11G0043000, ORGLA11G0043100, ORGLA11G0043600, ORGLA11G0044300, ORGLA11G0045100, ORGLA11G0045800, ORGLA11G0046000, ORGLA11G0046100, ORGLA11G0046300, ORGLA11G0046400, ORGLA11G0047400, ORGLA11G0047500, ORGLA11G0048100, ORGLA11G0048800, ORGLA11G0049800,
ORGLA11G0050100, ORGLA11G0050800, ORGLA11G0052000, ORGLA11G0052100, ORGLA11G0052800, ORGLA11G0053000, ORGLA11G0053800, ORGLA11G0054800, ORGLA11G0055800, ORGLA11G0055900, ORGLA11G0056900, ORGLA11G0057300, ORGLA11G0058100, ORGLA11G0058700, ORGLA11G0058800, ORGLA11G0059000, ORGLA11G0060100, ORGLA11G0060200, ORGLA11G0061100, ORGLA11G0062500, ORGLA11G0063100, ORGLA11G0063600, ORGLA11G0064000, ORGLA11G0064200, ORGLA11G0064300,
ORGLA11G0064800, ORGLA11G0064900, ORGLA11G0065300, ORGLA11G0065700, ORGLA11G0066000, ORGLA11G0066400, ORGLA11G0066700, ORGLA11G0067200, ORGLA11G0067500, ORGLA11G0067600, ORGLA11G0067800, ORGLA11G0068300, ORGLA11G0068600, ORGLA11G0068800, ORGLA11G0069000, ORGLA11G0070300, ORGLA11G0072600, ORGLA11G0072700, ORGLA11G0072900, ORGLA11G0073000, ORGLA11G0073900, ORGLA11G0075000, ORGLA11G0075900, ORGLA11G0076100, ORGLA11G0076400,
ORGLA11G0076500, ORGLA11G0077300, ORGLA11G0077400, ORGLA11G0077700, ORGLA11G0078500, ORGLA11G0078900, ORGLA11G0079700, ORGLA11G0079800, ORGLA11G0080000, ORGLA11G0080100, ORGLA11G0080300, ORGLA11G0080400, ORGLA11G0080900, ORGLA11G0081700, ORGLA11G0083100, ORGLA11G0084300, ORGLA11G0084700, ORGLA11G0087100, ORGLA11G0087900, ORGLA11G0088200, ORGLA11G0088500, ORGLA11G0089300, ORGLA11G0089700, ORGLA11G0090600, ORGLA11G0091900,
ORGLA11G0092200, ORGLA11G0092400, ORGLA11G0093200, ORGLA11G0095700, ORGLA11G0095900, ORGLA11G0096400, ORGLA11G0096700, ORGLA11G0097500, ORGLA11G0098600, ORGLA11G0099100, ORGLA11G0099200, ORGLA11G0099500, ORGLA11G0100100, ORGLA11G0100400, ORGLA11G0100500, ORGLA11G0100800, ORGLA11G0101000, ORGLA11G0101700, ORGLA11G0102000, ORGLA11G0102800, ORGLA11G0103300, ORGLA11G0103900, ORGLA11G0104000, ORGLA11G0104100, ORGLA11G0104700,
ORGLA11G0105100, ORGLA11G0105600, ORGLA11G0106300, ORGLA11G0106600, ORGLA11G0109000, ORGLA11G0109500, ORGLA11G0110000, ORGLA11G0110200, ORGLA11G0110300, ORGLA11G0110700, ORGLA11G0113000, ORGLA11G0113500, ORGLA11G0115600, ORGLA11G0116600, ORGLA11G0118000, ORGLA11G0118300, ORGLA11G0118800, ORGLA11G0118900, ORGLA11G0119000, ORGLA11G0119400, ORGLA11G0121100, ORGLA11G0121700, ORGLA11G0121800, ORGLA11G0122000, ORGLA11G0122300,
ORGLA11G0122800, ORGLA11G0122900, ORGLA11G0123000, ORGLA11G0123200, ORGLA11G0123700, ORGLA11G0124700, ORGLA11G0125200, ORGLA11G0125700, ORGLA11G0126200, ORGLA11G0126400, ORGLA11G0126500, ORGLA11G0127300, ORGLA11G0127400, ORGLA11G0128200, ORGLA11G0128600, ORGLA11G0129200, ORGLA11G0129500, ORGLA11G0129900, ORGLA11G0130100, ORGLA11G0131500, ORGLA11G0132200, ORGLA11G0132600, ORGLA11G0133000, ORGLA11G0133600, ORGLA11G0135000,
ORGLA11G0135100, ORGLA11G0136700, ORGLA11G0137800, ORGLA11G0137900, ORGLA11G0138300, ORGLA11G0138400, ORGLA11G0138800, ORGLA11G0138900, ORGLA11G0139000, ORGLA11G0139100, ORGLA11G0139900, ORGLA11G0140500, ORGLA11G0141000, ORGLA11G0141200, ORGLA11G0141400, ORGLA11G0141700, ORGLA11G0141800, ORGLA11G0142200, ORGLA11G0142300, ORGLA11G0142400, ORGLA11G0142700, ORGLA11G0143000, ORGLA11G0143200, ORGLA11G0143500, ORGLA11G0143800,
ORGLA11G0145200, ORGLA11G0145300, ORGLA11G0145400, ORGLA11G0145600, ORGLA11G0145700, ORGLA11G0145900, ORGLA11G0146200, ORGLA11G0146400, ORGLA11G0147900, ORGLA11G0148400, ORGLA11G0149500, ORGLA11G0150000, ORGLA11G0150600, ORGLA11G0152700, ORGLA11G0152800, ORGLA11G0153200, ORGLA11G0154100, ORGLA11G0154600, ORGLA11G0155800, ORGLA11G0156200, ORGLA11G0156300, ORGLA11G0156600, ORGLA11G0156900, ORGLA11G0157100, ORGLA11G0157600,
ORGLA11G0158100, ORGLA11G0158500, ORGLA11G0159500, ORGLA11G0159600, ORGLA11G0160100, ORGLA11G0161000, ORGLA11G0161100, ORGLA11G0161200, ORGLA11G0161600, ORGLA11G0162500, ORGLA11G0162900, ORGLA11G0163100, ORGLA11G0163600, ORGLA11G0163800, ORGLA11G0164200, ORGLA11G0164700, ORGLA11G0164800, ORGLA11G0165500, ORGLA11G0166000, ORGLA11G0166300, ORGLA11G0167700, ORGLA11G0168200, ORGLA11G0169500, ORGLA11G0171000, ORGLA11G0171800,
ORGLA11G0172200, ORGLA11G0173400, ORGLA11G0173700, ORGLA11G0175200, ORGLA11G0176100, ORGLA11G0176700, ORGLA11G0176900, ORGLA11G0177200, ORGLA11G0177300, ORGLA11G0177500, ORGLA11G0178300, ORGLA11G0179400, ORGLA11G0179500, ORGLA11G0180400, ORGLA11G0181700, ORGLA11G0182100, ORGLA11G0182300, ORGLA11G0183800, ORGLA11G0184300, ORGLA11G0185100, ORGLA11G0185700, ORGLA11G0186800, ORGLA11G0187200, ORGLA11G0188900, ORGLA11G0189400,
ORGLA11G0190300, ORGLA11G0191400, ORGLA11G0191600, ORGLA11G0192600, ORGLA11G0194400, ORGLA11G0194600, ORGLA11G0194800, ORGLA11G0195700, ORGLA11G0197100, ORGLA11G0197600, ORGLA11G0198500, ORGLA11G0199700, ORGLA11G0199900, ORGLA11G0200200, ORGLA11G0200800, ORGLA11G0201500, ORGLA11G0201800, ORGLA11G0204100, ORGLA11G0204500, ORGLA11G0205000, ORGLA11G0205600, ORGLA11G0206800, ORGLA11G0207200, ORGLA11G0207700, ORGLA11G0208800,
ORGLA11G0208900, ORGLA11G0209500, ORGLA11G0209900, ORGLA11G0210200, ORGLA11G0211100, ORGLA11G0212500, ORGLA11G0213200, ORGLA11G0214800, ORGLA11G0217400, ORGLA11G0217600, ORGLA11G0217900, ORGLA11G0219700, ORGLA11G0219800, ORGLA11G0220000, ORGLA11G0220100, ORGLA11G0221100, ORGLA11G0221400, ORGLA12G0001000, ORGLA12G0001400, ORGLA12G0001700, ORGLA12G0002800, ORGLA12G0002900, ORGLA12G0004200, ORGLA12G0004700, ORGLA12G0005200,
ORGLA12G0005300, ORGLA12G0005800, ORGLA12G0006100, ORGLA12G0006200, ORGLA12G0006700, ORGLA12G0006800, ORGLA12G0007400, ORGLA12G0007800, ORGLA12G0008300, ORGLA12G0008600, ORGLA12G0009100, ORGLA12G0010300, ORGLA12G0010400, ORGLA12G0010600, ORGLA12G0011200, ORGLA12G0011400, ORGLA12G0012000, ORGLA12G0012600, ORGLA12G0013700, ORGLA12G0014000, ORGLA12G0014400, ORGLA12G0015100, ORGLA12G0016200, ORGLA12G0017200, ORGLA12G0017600,
ORGLA12G0017700, ORGLA12G0018500, ORGLA12G0020100, ORGLA12G0020200, ORGLA12G0021700, ORGLA12G0021800, ORGLA12G0022600, ORGLA12G0022700, ORGLA12G0022800, ORGLA12G0022900, ORGLA12G0023200, ORGLA12G0023300, ORGLA12G0023400, ORGLA12G0024200, ORGLA12G0024600, ORGLA12G0024900, ORGLA12G0025900, ORGLA12G0026000, ORGLA12G0026600, ORGLA12G0027500, ORGLA12G0027700, ORGLA12G0028400, ORGLA12G0028500, ORGLA12G0028600, ORGLA12G0029200,
ORGLA12G0029400, ORGLA12G0029700, ORGLA12G0030000, ORGLA12G0030200, ORGLA12G0030600, ORGLA12G0031400, ORGLA12G0031500, ORGLA12G0032000, ORGLA12G0032400, ORGLA12G0032500, ORGLA12G0032900, ORGLA12G0033900, ORGLA12G0034000, ORGLA12G0034400, ORGLA12G0034600, ORGLA12G0034900, ORGLA12G0035000, ORGLA12G0035400, ORGLA12G0035600, ORGLA12G0035700, ORGLA12G0036200, ORGLA12G0036400, ORGLA12G0038100, ORGLA12G0038200, ORGLA12G0038300,
ORGLA12G0038400, ORGLA12G0038700, ORGLA12G0039500, ORGLA12G0039600, ORGLA12G0039700, ORGLA12G0040500, ORGLA12G0041200, ORGLA12G0041300, ORGLA12G0042500, ORGLA12G0042700, ORGLA12G0043600, ORGLA12G0043800, ORGLA12G0044100, ORGLA12G0044200, ORGLA12G0044600, ORGLA12G0045100, ORGLA12G0046700, ORGLA12G0047900, ORGLA12G0048400, ORGLA12G0048700, ORGLA12G0048900, ORGLA12G0049000, ORGLA12G0049300, ORGLA12G0049800, ORGLA12G0050000,
ORGLA12G0050800, ORGLA12G0052000, ORGLA12G0052100, ORGLA12G0052300, ORGLA12G0053000, ORGLA12G0053400, ORGLA12G0053900, ORGLA12G0054100, ORGLA12G0054700, ORGLA12G0055700, ORGLA12G0056700, ORGLA12G0056800, ORGLA12G0057000, ORGLA12G0057400, ORGLA12G0057500, ORGLA12G0057600, ORGLA12G0058000, ORGLA12G0058200, ORGLA12G0058500, ORGLA12G0058700, ORGLA12G0059000, ORGLA12G0059100, ORGLA12G0059200, ORGLA12G0059900, ORGLA12G0060600,
ORGLA12G0061500, ORGLA12G0062200, ORGLA12G0063300, ORGLA12G0063800, ORGLA12G0064000, ORGLA12G0064200, ORGLA12G0064400, ORGLA12G0064800, ORGLA12G0065400, ORGLA12G0065500, ORGLA12G0065700, ORGLA12G0066100, ORGLA12G0066200, ORGLA12G0066400, ORGLA12G0067700, ORGLA12G0068700, ORGLA12G0069000, ORGLA12G0069200, ORGLA12G0069500, ORGLA12G0069900, ORGLA12G0071700, ORGLA12G0072200, ORGLA12G0073900, ORGLA12G0074200, ORGLA12G0075300,
ORGLA12G0075500, ORGLA12G0075900, ORGLA12G0076200, ORGLA12G0077000, ORGLA12G0077500, ORGLA12G0077700, ORGLA12G0077900, ORGLA12G0078100, ORGLA12G0078300, ORGLA12G0079000, ORGLA12G0079300, ORGLA12G0080400, ORGLA12G0080700, ORGLA12G0081500, ORGLA12G0081700, ORGLA12G0082900, ORGLA12G0083900, ORGLA12G0084700, ORGLA12G0085500, ORGLA12G0086700, ORGLA12G0086900, ORGLA12G0087100, ORGLA12G0089000, ORGLA12G0089200, ORGLA12G0089600,
ORGLA12G0089700, ORGLA12G0089900, ORGLA12G0090500, ORGLA12G0091100, ORGLA12G0092000, ORGLA12G0092100, ORGLA12G0092800, ORGLA12G0092900, ORGLA12G0093200, ORGLA12G0094800, ORGLA12G0096400, ORGLA12G0096700, ORGLA12G0098200, ORGLA12G0100600, ORGLA12G0101800, ORGLA12G0102300, ORGLA12G0103700, ORGLA12G0104100, ORGLA12G0104500, ORGLA12G0104600, ORGLA12G0104800, ORGLA12G0107000, ORGLA12G0107200, ORGLA12G0108900, ORGLA12G0109300,
ORGLA12G0109700, ORGLA12G0110100, ORGLA12G0111300, ORGLA12G0112300, ORGLA12G0112900, ORGLA12G0113100, ORGLA12G0114000, ORGLA12G0114300, ORGLA12G0114500, ORGLA12G0115400, ORGLA12G0115600, ORGLA12G0115800, ORGLA12G0115900, ORGLA12G0117300, ORGLA12G0117600, ORGLA12G0118400, ORGLA12G0118800, ORGLA12G0118900, ORGLA12G0119500, ORGLA12G0119700, ORGLA12G0120100, ORGLA12G0120600, ORGLA12G0121000, ORGLA12G0121400, ORGLA12G0121500,
ORGLA12G0121800, ORGLA12G0123200, ORGLA12G0124700, ORGLA12G0126000, ORGLA12G0126100, ORGLA12G0126400, ORGLA12G0126900, ORGLA12G0127100, ORGLA12G0127300, ORGLA12G0127500, ORGLA12G0127600, ORGLA12G0127900, ORGLA12G0128700, ORGLA12G0129100, ORGLA12G0129600, ORGLA12G0130000, ORGLA12G0130300, ORGLA12G0130900, ORGLA12G0131700, ORGLA12G0133800, ORGLA12G0133900, ORGLA12G0134200, ORGLA12G0134400, ORGLA12G0135200, ORGLA12G0135800,
ORGLA12G0136200, ORGLA12G0138700, ORGLA12G0139300, ORGLA12G0139700, ORGLA12G0139800, ORGLA12G0140000, ORGLA12G0140200, ORGLA12G0140300, ORGLA12G0140500, ORGLA12G0142600, ORGLA12G0142700, ORGLA12G0143100, ORGLA12G0143200, ORGLA12G0143300, ORGLA12G0144100, ORGLA12G0145000, ORGLA12G0145200, ORGLA12G0145600, ORGLA12G0146100, ORGLA12G0146200, ORGLA12G0146800, ORGLA12G0147200, ORGLA12G0148000, ORGLA12G0148500, ORGLA12G0148600,
ORGLA12G0150000, ORGLA12G0150800, ORGLA12G0152700, ORGLA12G0153300, ORGLA12G0153600, ORGLA12G0154100, ORGLA12G0154300, ORGLA12G0154400, ORGLA12G0154500, ORGLA12G0154600, ORGLA12G0154700, ORGLA12G0155100, ORGLA12G0155900, ORGLA12G0157100, ORGLA12G0157200, ORGLA12G0157500, ORGLA12G0159100, ORGLA12G0159300, ORGLA12G0161300, ORGLA12G0161700, ORGLA12G0162000, ORGLA12G0162500, ORGLA12G0162700, ORGLA12G0162800, ORGLA12G0162900,
ORGLA12G0163600, ORGLA12G0163800, ORGLA12G0164000, ORGLA12G0164200, ORGLA12G0164400, ORGLA12G0164500, ORGLA12G0164700, ORGLA12G0165200, ORGLA12G0165300, ORGLA12G0165500, ORGLA12G0165600, ORGLA12G0165700, ORGLA12G0165900, ORGLA12G0166400, ORGLA12G0166600, ORGLA12G0167100, ORGLA12G0167400, ORGLA12G0167500, ORGLA12G0167600, ORGLA12G0168400, ORGLA12G0168600, ORGLA12G0168700, ORGLA12G0169700, ORGLA12G0170200, ORGLA12G0170300,
ORGLA12G0170400, ORGLA12G0170700, ORGLA12G0170900, ORGLA12G0171100, ORGLA12G0171200, ORGLA12G0171500, ORGLA12G0172100, ORGLA12G0172600, ORGLA12G0172900, ORGLA12G0173200, ORGLA12G0173600, ORGLA12G0173900, ORGLA12G0174000, ORGLA12G0174200, ORGLA12G0174300, ORGLA12G0174400, ORGLA12G0175200, ORGLA12G0175400, ORGLA12G0176600, ORGLA12G0176700, ORGLA12G0177200, ORGLA12G0178500, ORGLA12G0180400, ORGLA12G0181700, ORGLA12G0183000,
ORGLA12G0183100, ORGLA12G0183500, ORGLA12G0186100, ORGLA12G0187400, ORGLA12G0188300, ORGLA12G0189100, ORGLA12G0190300, ORGLA12G0190700, ORGLA12G0191500, ORGLA12G0191900, ORGLA12G0192100, ORGLA12G0192700, ORGLA12G0192900, ORGLA12G0195400, ORGLA12G0196200, ORGLA12G0196500, ORGLA12G0197100, ORGLA12G0197200, ORGLA12G0197400, ORGLA12G0197600, ORGLA12G0198000, ORGLA12G0198400, ORGLA12G0198700, ORGLA12G0200000, ORGLA12G0201700,
ORGLA12G0202000, ORGLA12G0202200, ORGLA12G0202400, ORGLA12G0203100, ORGLA12G0203200, ORGLA12G0204200, ORGLA12G0204500, ORGLA12G0204900, ORGLA12G0205700, ORGLA12G0205800, ORGLA12G0207100, ORGLA12G0207700, petB, psbB, psbE, psbK, rpl20, rpl22, rpl33, rpoB, rpoC2, rps14, rps15, rps2, rps8,
ycf3, ycf4
